AGORA2 uncultured Blautia sp ERR1022314: Nucleotide interconversion
Organism: uncultured Blautia sp ERR1022314
58 reactions and 78 genes.

- AMP + ATP <-> 2 ADP in the cytosol. Adenylate Kinase (EC 2.7.4.3), encoded by uncultured_Blautia_sp_ERR1022314.RAST.CDS.71 or uncultured_Blautia_sp_ERR1022314.RAST.CDS.1610 or uncultured_Blautia_sp_ERR1022314.RAST.CDS.1380 or uncultured_Blautia_sp_ERR1022314.RAST.CDS.4712 or uncultured_Blautia_sp_ERR1022314.RAST.CDS.1514.
- ATP -> 3,5-cyclic AMP(1-) + Diphosphate in the cytosol. Adenylate Cyclase (EC 4.6.1.1), encoded by uncultured_Blautia_sp_ERR1022314.RAST.CDS.4211 or uncultured_Blautia_sp_ERR1022314.RAST.CDS.1321.
- ADPribose + H2O -> AMP + 2 H+ + alpha-D-Ribose 5-phosphate in the cytosol. ADPribose Diphosphatase (EC 3.6.1.13), encoded by uncultured_Blautia_sp_ERR1022314.RAST.CDS.1127.
- P(1),P(4)-bis(5-adenosyl) tetraphosphate(4-) + H2O -> AMP + ATP + 2 H+ in the cytosol. Ap4A Hydrolase, Asymmetrically (EC 3.6.1.17), encoded by uncultured_Blautia_sp_ERR1022314.RAST.CDS.5014.
- H2O + adenosine 3,5-bismonophosphate(4-) -> AMP + phosphate in the cytosol. 3, 5-Bisphosphate Nucleotidase (EC 3.1.3.7, 3.1.3.97), no gene assigned.
- ATP + Ammonium + UTP -> ADP + CTP + 2 H+ + phosphate in the cytosol. CTP Synthase (NH3) (EC 6.3.4.2), encoded by uncultured_Blautia_sp_ERR1022314.RAST.CDS.2151 or uncultured_Blautia_sp_ERR1022314.RAST.CDS.4818 or uncultured_Blautia_sp_ERR1022314.RAST.CDS.6581.
- CTP + H2O -> CMP + H+ + Diphosphate in the cytosol. Nucleoside triphosphate pyrophosphorylase (ctp) (EC 3.6.1.65, 3.6.1.8, 3.6.1.9), encoded by uncultured_Blautia_sp_ERR1022314.RAST.CDS.6037 or uncultured_Blautia_sp_ERR1022314.RAST.CDS.1730.
- CTP + Reduced thioredoxin -> dCTP + H2O + Oxidized thioredoxin in the cytosol. ribonucleoside-triphosphate reductase (CTP) (EC 1.17.4.2), encoded by uncultured_Blautia_sp_ERR1022314.RAST.CDS.3475 or uncultured_Blautia_sp_ERR1022314.RAST.CDS.4073 or uncultured_Blautia_sp_ERR1022314.RAST.CDS.3551 or uncultured_Blautia_sp_ERR1022314.RAST.CDS.6275.
- ATP + Cytidine -> ADP + CMP + H+ in the cytosol. ATPcytidine 5-Phosphotransferase (EC 2.7.1.213, 2.7.1.48), encoded by uncultured_Blautia_sp_ERR1022314.RAST.CDS.305.
- Cytidine + GTP -> CMP + GDP + H+ in the cytosol. cytidine kinase (GTP) (EC 2.7.1.213, 2.7.1.48), encoded by uncultured_Blautia_sp_ERR1022314.RAST.CDS.305.
- Cytidine + ITP(3-) -> CMP + H+ + IDP(3-) in the cytosol. ITPcytidine 5-phosphotransferase (EC 2.7.4.14), encoded by uncultured_Blautia_sp_ERR1022314.RAST.CDS.305.
- Cytidine + UTP -> CMP + H+ + UDP in the cytosol. UTPcytidine 5-phosphotransferase (EC 2.7.1.48), encoded by uncultured_Blautia_sp_ERR1022314.RAST.CDS.305.
- ATP + CMP <-> ADP + CDP in the cytosol. Cytidylate Kinase (CMP) (EC 2.7.4.14, 2.7.4.25), encoded by uncultured_Blautia_sp_ERR1022314.RAST.CDS.4983 or uncultured_Blautia_sp_ERR1022314.RAST.CDS.3817 or uncultured_Blautia_sp_ERR1022314.RAST.CDS.3589 or uncultured_Blautia_sp_ERR1022314.RAST.CDS.2002 or uncultured_Blautia_sp_ERR1022314.RAST.CDS.3149 or uncultured_Blautia_sp_ERR1022314.RAST.CDS.5093.
- ATP + dCMP <-> ADP + dCDP in the cytosol. Cytidylate Kinase (dCMP) (EC 2.7.4.13, 2.7.4.14, 2.7.4.25), encoded by uncultured_Blautia_sp_ERR1022314.RAST.CDS.3817 or uncultured_Blautia_sp_ERR1022314.RAST.CDS.4983 or uncultured_Blautia_sp_ERR1022314.RAST.CDS.5093 or uncultured_Blautia_sp_ERR1022314.RAST.CDS.3589 or uncultured_Blautia_sp_ERR1022314.RAST.CDS.2002 or uncultured_Blautia_sp_ERR1022314.RAST.CDS.3149.
- ATP + Deoxyuridine -> ADP + dUMP + H+ in the cytosol. Deoxyuridine Kinase (ATP:Deoxyuridine) (EC 2.7.1.145, 2.7.1.21), encoded by uncultured_Blautia_sp_ERR1022314.RAST.CDS.2078.
- dUMP + 5,10-Methylenetetrahydrofolate -> 7,8-Dihydrofolate + dTMP in the cytosol. Thymidylate Synthase (EC 2.1.1.45), encoded by uncultured_Blautia_sp_ERR1022314.RAST.CDS.2455 or uncultured_Blautia_sp_ERR1022314.RAST.CDS.6549.
- ATP + dTMP -> ADP + dTDP in the cytosol. DTMP Kinase (EC 2.7.4.12, 2.7.4.13, 2.7.4.9), encoded by uncultured_Blautia_sp_ERR1022314.RAST.CDS.1905.
- ATP + dTDP <-> ADP + dTTP in the cytosol. Nucleoside-Diphosphate Kinase (ATP:dTDP) (EC 2.7.4.6), no gene assigned.
- dTTP + H2O -> dTMP + H+ + Diphosphate in the cytosol. Nucleoside triphosphate pyrophosphorylase (dttp) (EC 3.6.1.19), encoded by uncultured_Blautia_sp_ERR1022314.RAST.CDS.6037 or uncultured_Blautia_sp_ERR1022314.RAST.CDS.1730.
- ATP + dUMP <-> ADP + dUDP in the cytosol. ATP:dUMP Phosphotransferase (EC 3.2.1.18), encoded by uncultured_Blautia_sp_ERR1022314.RAST.CDS.1905.
- Deoxyuridine + phosphate <-> 2-Deoxy-D-ribose 1-phosphate + uracil in the cytosol. Deoxyuridine Phosphorylase (EC 2.4.2.1, 2.4.2.2, 2.4.2.3, 2.4.2.4), encoded by uncultured_Blautia_sp_ERR1022314.RAST.CDS.500 or uncultured_Blautia_sp_ERR1022314.RAST.CDS.4614 or uncultured_Blautia_sp_ERR1022314.RAST.CDS.2171 or uncultured_Blautia_sp_ERR1022314.RAST.CDS.580 or uncultured_Blautia_sp_ERR1022314.RAST.CDS.1728.
- H2O + Inosine -> Hypoxanthine + D-ribose in the cytosol. Inosine hydrolase (EC 3.2.2.8), encoded by uncultured_Blautia_sp_ERR1022314.RAST.CDS.5612 or uncultured_Blautia_sp_ERR1022314.RAST.CDS.428.
- H2O + Hypoxanthine + NAD+ -> H+ + NADH + Xanthine in the cytosol. hypoxanthine dehydrogenase (EC 1.17.1.4), encoded by (uncultured_Blautia_sp_ERR1022314.RAST.CDS.78 or uncultured_Blautia_sp_ERR1022314.RAST.CDS.3585 or uncultured_Blautia_sp_ERR1022314.RAST.CDS.2675) or (uncultured_Blautia_sp_ERR1022314.RAST.CDS.3584 or uncultured_Blautia_sp_ERR1022314.RAST.CDS.79 or uncultured_Blautia_sp_ERR1022314.RAST.CDS.2674) or (uncultured_Blautia_sp_ERR1022314.RAST.CDS.3583 or uncultured_Blautia_sp_ERR1022314.RAST.CDS.2676 or uncultured_Blautia_sp_ERR1022314.RAST.CDS.3580 or uncultured_Blautia_sp_ERR1022314.RAST.CDS.78).
- phosphate + xanthosine <-> alpha-D-Ribose 1-phosphate + Xanthine in the cytosol. Purine-Nucleoside Phosphorylase (Xanthosine) (EC 2.4.2.-, 2.4.2.1), encoded by uncultured_Blautia_sp_ERR1022314.RAST.CDS.1728 or uncultured_Blautia_sp_ERR1022314.RAST.CDS.580 or uncultured_Blautia_sp_ERR1022314.RAST.CDS.2171 or uncultured_Blautia_sp_ERR1022314.RAST.CDS.500 or uncultured_Blautia_sp_ERR1022314.RAST.CDS.4614.
- Adenosine + phosphate <-> Adenine + alpha-D-Ribose 1-phosphate in the cytosol. Purine-Nucleoside Phosphorylase (Adenosine) (EC 2.4.2.1), encoded by uncultured_Blautia_sp_ERR1022314.RAST.CDS.1728 or uncultured_Blautia_sp_ERR1022314.RAST.CDS.500 or uncultured_Blautia_sp_ERR1022314.RAST.CDS.4614 or uncultured_Blautia_sp_ERR1022314.RAST.CDS.580 or uncultured_Blautia_sp_ERR1022314.RAST.CDS.2171.
- Adenine + H2O + H+ -> Hypoxanthine + Ammonium in the cytosol. adenine deaminase (EC 3.5.4.2), encoded by uncultured_Blautia_sp_ERR1022314.RAST.CDS.1451.
- dAMP(2-) + H2O -> 2-deoxyadenosine + phosphate in the cytosol. 5-Nucleotidase (dAMP) (EC 3.1.3.5, 3.1.3.89), encoded by (uncultured_Blautia_sp_ERR1022314.RAST.CDS.276 or uncultured_Blautia_sp_ERR1022314.RAST.CDS.6597) or (uncultured_Blautia_sp_ERR1022314.RAST.CDS.6159 or uncultured_Blautia_sp_ERR1022314.RAST.CDS.1428) or uncultured_Blautia_sp_ERR1022314.RAST.CDS.6747.
- 2-deoxyadenosine + H2O + H+ -> Deoxyinosine + Ammonium in the cytosol. Deoxyadenosine Deaminase (EC 3.5.4.4), encoded by uncultured_Blautia_sp_ERR1022314.RAST.CDS.1165.
- AMP + H2O -> Adenosine + phosphate in the cytosol. 5-Nucleotidase (AMP) (EC 3.1.3.5), encoded by (uncultured_Blautia_sp_ERR1022314.RAST.CDS.6159 or uncultured_Blautia_sp_ERR1022314.RAST.CDS.1428) or uncultured_Blautia_sp_ERR1022314.RAST.CDS.6747.
- GTP + H2O -> GDP + H+ + phosphate in the cytosol. nucleoside-triphosphatase (GTP) (EC 3.6.1.15, 3.6.1.5, 3.6.5.1), encoded by (uncultured_Blautia_sp_ERR1022314.RAST.CDS.4512 or uncultured_Blautia_sp_ERR1022314.RAST.CDS.1976) or uncultured_Blautia_sp_ERR1022314.RAST.CDS.1153.
- dITP(4-) + H2O -> 2-deoxyinosine 5-phosphate(2-) + H+ + Diphosphate in the cytosol. Nucleoside Triphosphate Pyrophosphorylase (dITP) (EC 3.6.1.-, 3.6.1.66), encoded by uncultured_Blautia_sp_ERR1022314.RAST.CDS.1819 or uncultured_Blautia_sp_ERR1022314.RAST.CDS.6298.
- H2O + XTP -> H+ + Diphosphate + Xanthosine 5-phosphate in the cytosol. Nucleoside Triphosphate Pyrophosphorylase (XTP) (EC 3.6.1.19), encoded by uncultured_Blautia_sp_ERR1022314.RAST.CDS.1819 or uncultured_Blautia_sp_ERR1022314.RAST.CDS.6298.
- ATP + L-glutamine + H2O + Xanthosine 5-phosphate -> AMP + L-glutamate + GMP + 2 H+ + Diphosphate in the cytosol. GMP Synthase (EC 6.3.5.2), encoded by (uncultured_Blautia_sp_ERR1022314.RAST.CDS.831 or uncultured_Blautia_sp_ERR1022314.RAST.CDS.5541) or (uncultured_Blautia_sp_ERR1022314.RAST.CDS.831 or uncultured_Blautia_sp_ERR1022314.RAST.CDS.5541).
- ATP + GMP <-> ADP + GDP in the cytosol. Guanylate Kinase (GMP:ATP) (EC 2.7.4.8), encoded by uncultured_Blautia_sp_ERR1022314.RAST.CDS.5681 or (uncultured_Blautia_sp_ERR1022314.RAST.CDS.3165 or uncultured_Blautia_sp_ERR1022314.RAST.CDS.1986).
- dATP + GMP <-> dADP + GDP in the cytosol. guanylate kinase (GMPdATP) (EC 2.7.4.8), encoded by uncultured_Blautia_sp_ERR1022314.RAST.CDS.1986 or uncultured_Blautia_sp_ERR1022314.RAST.CDS.3165.
- ATP + dAMP(2-) <-> ADP + dADP in the cytosol. ATP:AMP Phosphotransferase Ec:2.7.4.11, encoded by uncultured_Blautia_sp_ERR1022314.RAST.CDS.1380 or uncultured_Blautia_sp_ERR1022314.RAST.CDS.1610 or uncultured_Blautia_sp_ERR1022314.RAST.CDS.1514 or uncultured_Blautia_sp_ERR1022314.RAST.CDS.4712 or uncultured_Blautia_sp_ERR1022314.RAST.CDS.71.
- GMP + H2O -> Guanosine + phosphate in the cytosol. 5-Nucleotidase (GMP) (EC 3.1.3.5), encoded by (uncultured_Blautia_sp_ERR1022314.RAST.CDS.276 or uncultured_Blautia_sp_ERR1022314.RAST.CDS.6597) or (uncultured_Blautia_sp_ERR1022314.RAST.CDS.1428 or uncultured_Blautia_sp_ERR1022314.RAST.CDS.6159) or uncultured_Blautia_sp_ERR1022314.RAST.CDS.6747.
- Guanosine + H2O -> Guanine + D-ribose in the cytosol. Guanosine ribohydrolase (EC 3.2.2.1), encoded by uncultured_Blautia_sp_ERR1022314.RAST.CDS.428 or uncultured_Blautia_sp_ERR1022314.RAST.CDS.5612.
- H2O + Xanthosine 5-phosphate -> phosphate + xanthosine in the cytosol. 5-Nucleotidase (XMP) (EC 3.1.3.5), encoded by uncultured_Blautia_sp_ERR1022314.RAST.CDS.6747 or (uncultured_Blautia_sp_ERR1022314.RAST.CDS.1428 or uncultured_Blautia_sp_ERR1022314.RAST.CDS.6159) or (uncultured_Blautia_sp_ERR1022314.RAST.CDS.276 or uncultured_Blautia_sp_ERR1022314.RAST.CDS.6597).
- H2O + xanthosine -> D-ribose + Xanthine in the cytosol. Xanthosine hydrolase (EC 3.2.2.8), encoded by uncultured_Blautia_sp_ERR1022314.RAST.CDS.5612 or uncultured_Blautia_sp_ERR1022314.RAST.CDS.428.
- ATP + H2O -> AMP + H+ + Diphosphate in the cytosol. Nucleoside triphosphate pyrophosphorylase (atp) (EC 3.6.1.8, 3.6.1.9), encoded by uncultured_Blautia_sp_ERR1022314.RAST.CDS.1730 or uncultured_Blautia_sp_ERR1022314.RAST.CDS.6037.
- H2O + UTP -> H+ + Diphosphate + UMP in the cytosol. Nucleoside triphosphate pyrophosphorylase (utp) (EC 3.6.1.8, 3.6.1.9), encoded by uncultured_Blautia_sp_ERR1022314.RAST.CDS.1730 or uncultured_Blautia_sp_ERR1022314.RAST.CDS.6037.
- ATP + UMP <-> ADP + UDP in the cytosol. UMP Kinase (EC 2.7.4.14, 2.7.4.22, 2.7.4.4), encoded by uncultured_Blautia_sp_ERR1022314.RAST.CDS.2594 or uncultured_Blautia_sp_ERR1022314.RAST.CDS.3815.
- H2O + ITP(3-) -> H+ + IMP + Diphosphate in the cytosol. Nucleoside Triphosphate Pyrophosphorylase (ITP) (EC 3.6.1.-, 3.6.1.8, 3.6.1.9), encoded by uncultured_Blautia_sp_ERR1022314.RAST.CDS.1819 or uncultured_Blautia_sp_ERR1022314.RAST.CDS.6298.
- L-aspartate + GTP + IMP -> N6-(1,2-Dicarboxyethyl)-AMP + GDP + 2 H+ + phosphate in the cytosol. Adenylosuccinate Synthase (EC 6.3.4.4), encoded by uncultured_Blautia_sp_ERR1022314.RAST.CDS.885 or uncultured_Blautia_sp_ERR1022314.RAST.CDS.3834.
- H2O + IMP + NAD+ -> H+ + NADH + Xanthosine 5-phosphate in the cytosol. IMP Dehydrogenase (EC 1.1.1.205), encoded by uncultured_Blautia_sp_ERR1022314.RAST.CDS.3915 or uncultured_Blautia_sp_ERR1022314.RAST.CDS.3460.
- H2O + Guanosine 3,5-bis(diphosphate) -> GDP + Diphosphate in the cytosol. guanosine-3,5-bis(diphosphate) 3-diphosphatase (EC 3.1.7.2), encoded by uncultured_Blautia_sp_ERR1022314.RAST.CDS.6392 or uncultured_Blautia_sp_ERR1022314.RAST.CDS.1720.
- ATP + Pseudouridine <-> ADP + H+ + Pseudouridine 5-phosphate in the cytosol. ATP:pseudouridine 5-phosphotransferase, encoded by uncultured_Blautia_sp_ERR1022314.RAST.CDS.2406.
- GDP + Reduced thioredoxin -> dGDP + H2O + Oxidized thioredoxin in the cytosol. Ribonucleoside-Diphosphate Reductase (GDP) (EC 1.17.4.1), encoded by uncultured_Blautia_sp_ERR1022314.RAST.CDS.860 or uncultured_Blautia_sp_ERR1022314.RAST.CDS.5926 or uncultured_Blautia_sp_ERR1022314.RAST.CDS.4600 or uncultured_Blautia_sp_ERR1022314.RAST.CDS.1052 or uncultured_Blautia_sp_ERR1022314.RAST.CDS.5318.
- ATP + dGMP <-> ADP + dGDP in the cytosol. Deoxyguanylate Kinase (dGMP:ATP) (EC 2.7.4.12, 2.7.4.13, 2.7.4.8), encoded by uncultured_Blautia_sp_ERR1022314.RAST.CDS.1986 or uncultured_Blautia_sp_ERR1022314.RAST.CDS.3165.
- ATP + Reduced thioredoxin -> dATP + H2O + Oxidized thioredoxin in the cytosol. ribonucleoside-triphosphate reductase (ATP) (EC 1.17.4.2), encoded by uncultured_Blautia_sp_ERR1022314.RAST.CDS.3475 or uncultured_Blautia_sp_ERR1022314.RAST.CDS.4073 or uncultured_Blautia_sp_ERR1022314.RAST.CDS.3551 or uncultured_Blautia_sp_ERR1022314.RAST.CDS.6275.
- GTP + Reduced thioredoxin -> dGTP + H2O + Oxidized thioredoxin in the cytosol. ribonucleoside-triphosphate reductase (GTP) (EC 1.17.4.2), encoded by uncultured_Blautia_sp_ERR1022314.RAST.CDS.3551 or uncultured_Blautia_sp_ERR1022314.RAST.CDS.6275 or uncultured_Blautia_sp_ERR1022314.RAST.CDS.3475 or uncultured_Blautia_sp_ERR1022314.RAST.CDS.4073.
- dGTP + H2O -> dGMP + H+ + Diphosphate in the cytosol. Nucleoside triphosphate pyrophosphorylase (dgtp) (EC 3.6.1.-, 3.6.1.19, 3.6.1.9), encoded by uncultured_Blautia_sp_ERR1022314.RAST.CDS.6037 or uncultured_Blautia_sp_ERR1022314.RAST.CDS.1730.
- dGMP + H2O -> Deoxyguanosine + phosphate in the cytosol. 5-Nucleotidase (dGMP) (EC 3.1.3.5, 3.1.3.89), encoded by (uncultured_Blautia_sp_ERR1022314.RAST.CDS.1428 or uncultured_Blautia_sp_ERR1022314.RAST.CDS.6159) or uncultured_Blautia_sp_ERR1022314.RAST.CDS.6747 or (uncultured_Blautia_sp_ERR1022314.RAST.CDS.276 or uncultured_Blautia_sp_ERR1022314.RAST.CDS.6597).
- dGTP + H2O -> Deoxyguanosine + triphosphate(5-) in the cytosol. Nucleoside triphosphate tripolyhydrolase (EC 3.1.5.1), encoded by uncultured_Blautia_sp_ERR1022314.RAST.CDS.3131 or uncultured_Blautia_sp_ERR1022314.RAST.CDS.1839.
- AMP + triphosphate(5-) <-> ADP + Diphosphate in the cytosol. adenylate kinase (Inorganic triphosphate) (EC 2.7.4.3), encoded by uncultured_Blautia_sp_ERR1022314.RAST.CDS.71 or uncultured_Blautia_sp_ERR1022314.RAST.CDS.1514 or uncultured_Blautia_sp_ERR1022314.RAST.CDS.4712 or uncultured_Blautia_sp_ERR1022314.RAST.CDS.1380 or uncultured_Blautia_sp_ERR1022314.RAST.CDS.1610.
- Reduced thioredoxin + UTP -> dUTP + H2O + Oxidized thioredoxin in the cytosol. ribonucleoside-triphosphate reductase (UTP) (EC 1.17.4.2), encoded by uncultured_Blautia_sp_ERR1022314.RAST.CDS.6275 or uncultured_Blautia_sp_ERR1022314.RAST.CDS.3551 or uncultured_Blautia_sp_ERR1022314.RAST.CDS.3475 or uncultured_Blautia_sp_ERR1022314.RAST.CDS.4073.
- ATP + Thymidine -> ADP + dTMP + H+ in the cytosol. Thymidine Kinase (ATP:Thymidine) (EC 2.7.1.145, 2.7.1.21), encoded by uncultured_Blautia_sp_ERR1022314.RAST.CDS.2078.